L-leucine biosynthesis in Oryzihumus leptocrescens

Class: Amino-acid biosynthesis. Proteins placed by automatic annotation (unreviewed entries).

Sub-pathway: L-leucine from 3-methyl-2-oxobutanoate
Step 1 of 4: 2-isopropylmalate synthase (EC 2.3.3.13). Genes: leuA (FB474_1192, A0A542ZHP5)
  3-methyl-2-oxobutanoate + acetyl-CoA + H2O = (2S)-2-isopropylmalate + CoA + H(+) [RHEA:21524]
Step 2 of 4: 3-isopropylmalate dehydratase (EC 4.2.1.33). Genes: leuD (FB474_2606, A0A542ZLH6), leuC (FB474_2607, A0A542ZLH7)
  (2R,3S)-3-isopropylmalate = (2S)-2-isopropylmalate [RHEA:32287]
Step 3 of 4: 3-isopropylmalate dehydrogenase (EC 1.1.1.85). Genes: leuB (FB474_2633, A0A542ZLK5)
  (2R,3S)-3-isopropylmalate + NAD(+) = 4-methyl-2-oxopentanoate + CO2 + NADH [RHEA:32271]
Step 4 of 4: branched-chain-amino-acid transaminase (EC 2.6.1.42). Genes: FB474_2632 (A0A542ZLJ8)
  L-isoleucine + 2-oxoglutarate = (S)-3-methyl-2-oxopentanoate + L-glutamate [RHEA:24801]
  L-valine + 2-oxoglutarate = 3-methyl-2-oxobutanoate + L-glutamate [RHEA:24813]
  L-leucine + 2-oxoglutarate = 4-methyl-2-oxopentanoate + L-glutamate [RHEA:18321]
